# Nicotinate and nicotinamide metabolism - Clostridium drakei
KEGG pathway cdrk00760
Organism: Clostridium drakei (Prokaryotes > Bacteria > Clostridia > Clostridium)
Derived from the reference map by orthology, which does not show that the pathway is active here.
Class: Metabolism > Metabolism of cofactors and vitamins

[NAD biosynthesis, aspartate => quinolinate => NAD (module M00115, complete in this genome)]
1) L-Aspartate => Iminoaspartate. L-Aspartate + Oxygen <=> Iminoaspartate + Hydrogen peroxide (R00481, EC 1.4.3.16). Catalysed by L-aspartate oxidase: B9W14_19175.
2) Iminoaspartate => Quinolinate. Quinolinate + 2 H2O + Orthophosphate <=> Iminoaspartate + Glycerone phosphate (R04292, EC 2.5.1.72). Catalysed by quinolinate synthase: B9W14_19170.
3) Quinolinate => Nicotinate D-ribonucleotide. Nicotinate D-ribonucleotide + Diphosphate + CO2 <=> Quinolinate + 5-Phospho-alpha-D-ribose 1-diphosphate (R03348, EC 2.4.2.19). Catalysed by nicotinate-nucleotide pyrophosphorylase (carboxylating): B9W14_19180.
4) Nicotinate D-ribonucleotide <=> Deamino-NAD+. ATP + Nicotinate D-ribonucleotide <=> Diphosphate + Deamino-NAD+ (R03005, EC 2.7.7.18). Catalysed by nicotinate-nucleotide adenylyltransferase: B9W14_19915.
5) Deamino-NAD+ => NAD+. ATP + Deamino-NAD+ + L-Glutamine + H2O <=> AMP + Diphosphate + NAD+ + L-Glutamate (R00257, EC 6.3.5.1). Catalysed by NAD+ synthase (glutamine-hydrolysing): B9W14_01500.

[Further reactions]
  Nicotinate D-ribonucleotide <=> Nicotinate. Nicotinate D-ribonucleotide + Diphosphate + ADP + Orthophosphate <=> Nicotinate + 5-Phospho-alpha-D-ribose 1-diphosphate + ATP + H2O + H+ (R01724, EC 6.3.4.21). Catalysed by nicotinate phosphoribosyltransferase: B9W14_07430.
  Nicotinate D-ribonucleotide => Nicotinate D-ribonucleoside. Nicotinate D-ribonucleotide + H2O <=> Nicotinate D-ribonucleoside + Orthophosphate (R03346, EC 3.1.3.5). Catalysed by 5'/3'-nucleotidase: B9W14_01685; 2',3'-cyclic-nucleotide 2'-phosphodiesterase / 3'-nucleotidase / 5'-nucleotidase: B9W14_01815.
  Nicotinate D-ribonucleoside <=> Nicotinate. Nicotinate D-ribonucleoside + Orthophosphate <=> Nicotinate + alpha-D-Ribose 1-phosphate + H+ (R02295, EC 2.4.2.1). Catalysed by purine-nucleoside phosphorylase: B9W14_22155.
  Deamino-NAD+ => Nicotinate D-ribonucleotide. Deamino-NAD+ + H2O <=> AMP + Nicotinate D-ribonucleotide (R03004, EC 3.6.1.22). Catalysed by NAD+ diphosphatase: B9W14_14410, B9W14_24760.
  Nicotinamide => Nicotinate. Nicotinamide + H2O <=> Nicotinate + Ammonia (R01268, EC 3.5.1.19). Catalysed by nicotinamidase/pyrazinamidase: B9W14_20595.
  NAD+ => Nicotinamide D-ribonucleotide. NAD+ + H2O <=> AMP + Nicotinamide D-ribonucleotide (R00103, EC 3.6.1.22). Catalysed by NAD+ diphosphatase: B9W14_14410, B9W14_24760.
  Nicotinamide D-ribonucleotide <=> NAD+. ATP + Nicotinamide D-ribonucleotide <=> Diphosphate + NAD+ (R00137, EC 2.7.7.18). Catalysed by nicotinate-nucleotide adenylyltransferase: B9W14_19915.
  NAD+ => NADP+. ATP + NAD+ <=> ADP + NADP+ (R00104, EC 2.7.1.23). Catalysed by NAD+ kinase: B9W14_04580.
  NAD+ => Nicotinamide. NAD+ + Histone N6-acetyl-L-lysine + H2O <=> Nicotinamide + Histone-L-lysine + O-Acetyl-ADP-ribose + H+ (R10633, EC 2.3.1.286). Catalysed by NAD-dependent protein deacetylase/lipoamidase: B9W14_24885.
  NAD+ => Nicotinamide. NAD+ + Protein N6-acetyl-L-lysine + H2O <=> Nicotinamide + Protein lysine + O-Acetyl-ADP-ribose + H+ (R10634, EC 2.3.1.286). Catalysed by NAD-dependent protein deacetylase/lipoamidase: B9W14_24885.
  Nicotinamide D-ribonucleotide => Nicotinate D-ribonucleotide. Nicotinamide D-ribonucleotide + H2O <=> Nicotinate D-ribonucleotide + Ammonia (R02322, EC 3.5.1.42). Catalysed by nicotinamide-nucleotide amidase: B9W14_00285.
  Nicotinamide D-ribonucleotide => Nicotinamide-beta-riboside. Nicotinamide D-ribonucleotide + H2O <=> Nicotinamide-beta-riboside + Orthophosphate (R02323, EC 3.1.3.5). Catalysed by 5'/3'-nucleotidase: B9W14_01685; 2',3'-cyclic-nucleotide 2'-phosphodiesterase / 3'-nucleotidase / 5'-nucleotidase: B9W14_01815.
  Nicotinamide-beta-riboside <=> Nicotinamide. Nicotinamide-beta-riboside + Orthophosphate <=> Nicotinamide + alpha-D-Ribose 1-phosphate (R02294, EC 2.4.2.1). Catalysed by purine-nucleoside phosphorylase: B9W14_22155.

[Compounds on the reference map, across all species]
NAD+; NADP+; Pyruvate; Succinate; L-Aspartate; Glycerone phosphate; Fumarate; Nicotinamide; Propanoate; Succinate semialdehyde; Nicotinate; 4-Aminobutanoate; Nicotinamide D-ribonucleotide; Nicotine; Deamino-NAD+; 2,3-Dimethylmaleate; 6-Hydroxynicotinate; (S)-6-Hydroxynicotine; 2,5-Dihydroxypyridine; Nicotinate D-ribonucleotide; 6-Hydroxypseudooxynicotine; Maleic acid; Maleamate; Methylitaconate; 1-Methylnicotinamide; 2-Methyleneglutarate; (R)-6-Hydroxynicotine; 2,6-Dihydroxypyridine; Nicotinamide-beta-riboside; 2,3,6-Trihydroxypyridine; (2R,3S)-2,3-Dimethylmalate; Quinolinate; 6-Oxo-1,4,5,6-tetrahydronicotinate; Nicotinurate; Iminoaspartate; Nicotinate D-ribonucleoside; N1-Methyl-2-pyridone-5-carboxamide; N1-Methyl-4-pyridone-5-carboxamide; 1-Methylpyrrolinium; 2,6-Dihydroxynicotinate; 2,6-Dihydroxypseudooxynicotine; 4-Methylaminobutyrate; 2,6-Dihydroxy-N-methylmyosmine; Blue pigment; 2-Formylglutarate; (R)-Nicotine; (S)-2-(Hydroxymethyl)glutarate; N-Formylmaleamic acid; 4-Oxo-1-(3-pyridyl)-1-butanone; 3-Succinoylpyridine; 6-Hydroxy-3-succinoylpyridine; Pseudooxynicotine; 3,3'-Bipyridine-2,2',5,5',6,6'-hexol; 5-(N-Methyl-4,5-dihydro-1H-pyrrol-2-yl)pyridin-2-ol; N-Methylmyosmine

[Modules complete in this genome]
  NAD biosynthesis, aspartate => quinolinate => NAD (M00115)

[Related pathways]
  Citrate cycle (TCA cycle); Alanine, aspartate and glutamate metabolism; Tryptophan metabolism; Pyruvate metabolism; C5-Branched dibasic acid metabolism
